DNA damage response > mismatch repair (MMR)
Solanum tuberosum, MapMan bin assignment (PLAZA 5.0)

Identifier: 14.7
Parent bin: DNA damage response
Child terms with annotated genes: DNA damage response > mismatch repair (MMR) > MSH2-x mismatch repair heterodimer components (1)

DNA damage response > mismatch repair (MMR) > MSH2-x mismatch repair heterodimer components (1):
LOC102598532
